A KEGG organism pathway
Organism: Virgibacillus natechei (Prokaryotes > Bacteria > Bacilli > Virgibacillus)
Projected from a reference pathway through KEGG orthologs, so not all of it need apply to this organism.
Only part of this genome's gene assignments is listed here.

## Reaction sequence 1
(1) Pantothenate => D-4'-Phosphopantothenate. ATP + Pantothenate <=> ADP + D-4'-Phosphopantothenate (R03018, EC 2.7.1.33). Catalysed by type II pantothenate kinase: coaW (OLD84_14805).
(2) D-4'-Phosphopantothenate => (R)-4'-Phosphopantothenoyl-L-cysteine. CTP + D-4'-Phosphopantothenate + L-Cysteine <=> CMP + Diphosphate + (R)-4'-Phosphopantothenoyl-L-cysteine (R04231, EC 6.3.2.5). Catalysed by phosphopantothenoylcysteine decarboxylase / phosphopantothenate---cysteine ligase: coaBC (OLD84_08775).
(3) (R)-4'-Phosphopantothenoyl-L-cysteine => Pantetheine 4'-phosphate. (R)-4'-Phosphopantothenoyl-L-cysteine <=> Pantetheine 4'-phosphate + CO2 (R03269, EC 4.1.1.36). Catalysed by phosphopantothenoylcysteine decarboxylase / phosphopantothenate---cysteine ligase: coaBC.
(4) Pantetheine 4'-phosphate <=> Dephospho-CoA. ATP + Pantetheine 4'-phosphate <=> Diphosphate + Dephospho-CoA (R03035, EC 2.7.7.3). Catalysed by pantetheine-phosphate adenylyltransferase: coaD (OLD84_08485).
(5) Dephospho-CoA => CoA. ATP + Dephospho-CoA <=> ADP + CoA (R00130, EC 2.7.1.24). Catalysed by dephospho-CoA kinase: coaE (OLD84_11920).

## Reaction sequence 2 (genes listed for only part of it)
(1) L-Valine <=> 3-Methyl-2-oxobutanoic acid. L-Valine + 2-Oxoglutarate <=> 3-Methyl-2-oxobutanoic acid + L-Glutamate (R01214, EC 2.6.1.42). Catalysed by branched-chain amino acid aminotransferase: OLD84_14010.
(2) 3-Methyl-2-oxobutanoic acid => 2-Dehydropantoate. 5,10-Methylenetetrahydrofolate + 3-Methyl-2-oxobutanoic acid + H2O <=> Tetrahydrofolate + 2-Dehydropantoate (R01226, EC 2.1.2.11). Catalysed by 3-methyl-2-oxobutanoate hydroxymethyltransferase: panB (OLD84_10085).
(3) 2-Dehydropantoate <=> (R)-Pantoate. Reaction R02472.
(4) New starting compound: L-Aspartate => beta-Alanine. L-Aspartate <=> beta-Alanine + CO2 (R00489, EC 4.1.1.11). Catalysed by aspartate 1-decarboxylase: OLD84_10075.
(5) (R)-Pantoate + beta-Alanine => Pantothenate. ATP + (R)-Pantoate + beta-Alanine <=> AMP + Diphosphate + Pantothenate (R02473, EC 6.3.2.1). Catalysed by pantoate--beta-alanine ligase: panC (OLD84_10080).

## Further reactions
3-Aminopropanal => beta-Alanine. 3-Aminopropanal + NAD+ + H2O <=> beta-Alanine + NADH + H+ (R00904, EC 1.2.1.3). Catalysed by aldehyde dehydrogenase (NAD+): OLD84_03960, OLD84_06330, OLD84_10530, OLD84_14505, OLD84_14630.
CoA + Apo-[acyl-carrier protein] => Acyl-carrier protein + Adenosine 3',5'-bisphosphate. CoA + Apo-[acyl-carrier protein] <=> Adenosine 3',5'-bisphosphate + Acyl-carrier protein (R01625, EC 2.7.8.7). Catalysed by holo-[acyl-carrier protein] synthase: acpS (OLD84_04525).
Pyruvate => (S)-2-Acetolactate. (S)-2-Acetolactate + CO2 <=> 2 Pyruvate (R00226, EC 2.2.1.6). Catalysed by acetolactate synthase I/II/III large subunit: OLD84_05415; acetolactate synthase I/III small subunit: ilvN (OLD84_13990).
(S)-2-Acetolactate => (R)-2,3-Dihydroxy-3-methylbutanoate. (R)-2,3-Dihydroxy-3-methylbutanoate + NADP+ <=> (S)-2-Acetolactate + NADPH + H+ (R04439, EC 1.1.1.86). Catalysed by ketol-acid reductoisomerase: ilvC (OLD84_13985).
(R)-2,3-Dihydroxy-3-methylbutanoate => 3-Methyl-2-oxobutanoic acid. (R)-2,3-Dihydroxy-3-methylbutanoate <=> 3-Methyl-2-oxobutanoic acid + H2O (R04441, EC 4.2.1.9). Catalysed by dihydroxy-acid dehydratase: ilvD (OLD84_14000).
Pantetheine => Pantetheine 4'-phosphate. ATP + Pantetheine <=> ADP + Pantetheine 4'-phosphate (R02971, EC 2.7.1.33). Catalysed by type II pantothenate kinase: coaW.
N-((R)-Pantothenoyl)-L-cysteine => (R)-4'-Phosphopantothenoyl-L-cysteine. ATP + N-((R)-Pantothenoyl)-L-cysteine <=> ADP + (R)-4'-Phosphopantothenoyl-L-cysteine (R04391, EC 2.7.1.33). Catalysed by type II pantothenate kinase: coaW.

The pathway described above: Pantothenate and CoA biosynthesis - Virgibacillus natechei
KEGG pathway vnt00770
Class: Metabolism > Metabolism of cofactors and vitamins

## Modules complete in this genome
Valine/isoleucine biosynthesis, pyruvate => valine / 2-oxobutanoate => isoleucine (M00019)
Coenzyme A biosynthesis, pantothenate => CoA (M00120)
